Organism: Tripterygium wilfordii
Source: MapMan bin assignment (PLAZA 5.0)

Voltage-gated anion channel (13):
TWI59G0172, TWI60G0585, TWI56G0529, TWI75G0404, TWI32G1349, TWI32G0605, TWI73G0777, TWI14G0871, TWI12G0337, TWI81G0049, TWI09G0607, TWI34G0247, TWI53G0469

Outer membrane porin (2):
TWI12G0153, TWI56G1014

Outer membrane porin (1):
TWI59G1021

Outer membrane porin (1):
TWI36G0543

Outer membrane porin (2):
TWI60G0122, TWI74G1238

MapMan bin: Solute transport > porins
Identifier: 24.4
Parent bin: Solute transport
Child terms with annotated genes: Solute transport > porins > voltage-gated anion channel (VDAC) (13); Solute transport > porins > outer membrane porin (OEP21) (2); Solute transport > porins > outer membrane porin (OEP23) (1); Solute transport > porins > outer membrane porin (OEP24) (1); Solute transport > porins > outer membrane porin (OEP40) (2)
